Organism: Phyllostachys edulis
Source: MosobambooCyc enzyme list, placed on PMN pathways by enzyme name (computationally predicted pathway/genome database)

Steps:
1. UDP-α-D-glucose => H2O + UDP-4-dehydro-6-deoxy-α-D-glucose (EC 4.2.1.76)
   enzyme: UDP-glucose 4,6-dehydratase, encoded by PH02Gene00158, PH02Gene34273, PH02Gene08227, PH02Gene23536, PH02Gene40144, PH02Gene26754, PH02Gene44509, PH02Gene41391
2. UDP-4-dehydro-6-deoxy-α-D-glucose <=> UDP-4-dehydro-β-L-rhamnose (EC 5.1.3)
   enzyme: UDP-4-dehydro-6-deoxy-alpha-D-glucose 3,5-epimerase, encoded by PH02Gene00158, PH02Gene34273, PH02Gene01485, PH02Gene03342, PH02Gene08227, PH02Gene23536, PH02Gene40144, PH02Gene26754, PH02Gene44509, PH02Gene41391
3. UDP-4-dehydro-β-L-rhamnose + NADPH + H+ => UDP-β-L-rhamnose + NADP+ (EC 1.1.1)
   enzyme: UDP-4-keto-rhamnose-4-keto-reductase, encoded by PH02Gene00158, PH02Gene34273, PH02Gene01485, PH02Gene03342, PH02Gene08227, PH02Gene23536, PH02Gene40144, PH02Gene26754, PH02Gene44509, PH02Gene41391
4. UDP-α-D-glucose + H2O + 2 NAD+ => UDP-α-D-glucuronate + 2 NADH + 3 H+ (EC 1.1.1.22)
   enzyme: UDP-glucose 6-dehydrogenase, encoded by PH02Gene10473, PH02Gene19803, PH02Gene20841, PH02Gene38725, PH02Gene09808, PH02Gene39194, PH02Gene39195, PH02Gene39200, PH02Gene21681, PH02Gene21682, PH02Gene18078, PH02Gene47615, PH02Gene47617, PH02Gene29082
5. UDP-α-D-glucuronate + H+ => UDP-α-D-xylose + CO2 (EC 4.1.1.35)
   enzyme: UDP-xylose synthase, encoded by PH02Gene49264, PH02Gene00159, PH02Gene30067, PH02Gene20448, PH02Gene49205, PH02Gene49206, PH02Gene25759, PH02Gene29114, PH02Gene19935, PH02Gene32644, PH02Gene18584, PH02Gene21756, PH02Gene26753, PH02Gene22522, PH02Gene41641, PH02Gene17479, PH02Gene43181, PH02Gene32156, PH02Gene06889, PH02Gene14767, PH02Gene38044, PH02Gene38045
6. H+ + UDP-α-D-glucuronate => UDP-D-apiose + CO2 (EC 4.1.1)
7. UDP-α-D-glucuronate => UDP-α-D-galacturonate (EC 5.1.3.6)
   enzyme: UDP-glucuronate 4-epimerase, encoded by PH02Gene11165, PH02Gene14121, PH02Gene12665, PH02Gene18360, PH02Gene30774, PH02Gene21232, PH02Gene44671, PH02Gene25691, PH02Gene21718, PH02Gene07114, PH02Gene15966, PH02Gene39459, PH02Gene02681
8. UDP-α-D-xylose <=> UDP-β-L-arabinopyranose (EC 5.1.3.5)
   enzyme: UDP-xylose 4-epimerase, encoded by PH02Gene10116, PH02Gene21433, PH02Gene17009, PH02Gene39123, PH02Gene15714, PH02Gene01799, PH02Gene22002

Genes (66): PH02Gene00158, PH02Gene34273, PH02Gene08227, PH02Gene23536, PH02Gene40144, PH02Gene26754, PH02Gene44509, PH02Gene41391, PH02Gene01485, PH02Gene03342, PH02Gene10473, PH02Gene19803, PH02Gene20841, PH02Gene38725, PH02Gene09808, PH02Gene39194, PH02Gene39195, PH02Gene39200, PH02Gene21681, PH02Gene21682, PH02Gene18078, PH02Gene47615, PH02Gene47617, PH02Gene29082, PH02Gene49264, PH02Gene00159, PH02Gene30067, PH02Gene20448, PH02Gene49205, PH02Gene49206, PH02Gene25759, PH02Gene29114, PH02Gene19935, PH02Gene32644, PH02Gene18584, PH02Gene21756, PH02Gene26753, PH02Gene22522, PH02Gene41641, PH02Gene17479, PH02Gene43181, PH02Gene32156, PH02Gene06889, PH02Gene14767, PH02Gene38044, PH02Gene38045, PH02Gene11165, PH02Gene14121, PH02Gene12665, PH02Gene18360, PH02Gene30774, PH02Gene21232, PH02Gene44671, PH02Gene25691, PH02Gene21718, PH02Gene07114, PH02Gene15966, PH02Gene39459, PH02Gene02681, PH02Gene10116, PH02Gene21433, PH02Gene17009, PH02Gene39123, PH02Gene15714, PH02Gene01799, PH02Gene22002

The pathway described above is: UDP-sugars interconversion

Identifier: PWY-5114
Pathway class: Metabolite Interconversion; UDP-sugar Biosynthesis
Sub-pathways: UDP-α-D-galacturonate biosynthesis I (from UDP-D-glucuronate); UDP-α-D-xylose biosynthesis; UDP-β-L-arabinose biosynthesis I (from UDP-α-D-xylose); UDP-β-L-rhamnose biosynthesis
Linked pathways: UDP-α-D-galacturonate -> UDP-α-D-galacturonate biosynthesis II (from D-galacturonate); UDP-β-L-arabinopyranose -> UDP-β-L-arabinose biosynthesis II (from β-L-arabinose)
Evidence in the reference record: computational

Summary (from the reference record of this pathway):
This super-pathway shows the interconnectivity of UDP-sugars in plants. For additional details on the various sugars, see the individual subpathways.
